2-deoxy-D-ribose 1-phosphate degradation in Salinispira pacifica

Class: Carbohydrate degradation. Proteins placed by automatic annotation (unreviewed entries).

Sub-pathway: D-glyceraldehyde 3-phosphate and acetaldehyde from 2-deoxy-alpha-D-ribose 1-phosphate
Step 2 of 2: deoxyribose-phosphate aldolase (EC 4.1.2.4). Genes: deoC (L21SP2_1165, V5WFL7)
  2-deoxy-D-ribose 5-phosphate = D-glyceraldehyde 3-phosphate + acetaldehyde [RHEA:12821]
